N-acetylmuramate degradation in Lactobacillus johnsonii N6.2

Class: Amino-sugar metabolism. Proteins placed by automatic annotation (unreviewed entries).

Member: N-acetylmuramic acid 6-phosphate etherase (EC 4.2.1.126). Genes: murQ (T285_08980, A0A7D9N8Q6)
  N-acetyl-D-muramate 6-phosphate + H2O = N-acetyl-D-glucosamine 6-phosphate + (R)-lactate [RHEA:26410]
